Cobalamine/B12 biosynthesis in Pleomorphomonas SM30

Genome GCA_003966995.1 (Alphaproteobacteria); 18 of 24 orthologous groups present.

- CysG, Uroporphyrinogen-III C-methyltransferase (COG0007; EC 2.1.1.107): OHA_1_02052 (BBE72457.1, 490 aa)
- CobF, Precorrin-2 methylase (COG2243; EC 2.1.1.130): OHA_1_04094 (BBE74463.1, 253 aa), OHA_1_04102 (BBE74471.1, 243 aa)
- CobJ, Precorrin-3B methylase (COG1010; EC 2.1.1.131): OHA_1_04101 (BBE74470.1, 249 aa)
- CobM, Precorrin-4 methylase (COG2875; EC 2.1.1.133;EC 2.1.1.271): OHA_1_04097 (BBE74466.1, 260 aa)
- CobK, Precorrin-6x reductase (COG2099; EC 1.3.1.54): OHA_1_04100 (BBE74469.1, 249 aa)
- CobL, Precorrin-6B methylase 1 (COG2241; EC 2.1.1.132): OHA_1_04099 (BBE74468.1, 395 aa)
- CobL, Precorrin-6B methylase 2 (COG2242; EC 2.1.1.132): OHA_1_04099 (BBE74468.1, 395 aa)
- CobH, Precorrin-8X methylmutase CbiC/CobH (COG2082; EC 5.4.99.61): OHA_1_04103 (BBE74472.1, 171 aa)
- CobB, Cobyrinic acid a,c-diamide synthase (COG1797; EC 6.3.5.9;EC6.3.5.11): OHA_1_04096 (BBE74465.1, 463 aa)
- CobN, Cobalamin biosynthesis protein CobN, Mg-chelatase (COG1429; EC 6.6.1.2): OHA_1_04105 (BBE74474.1, 1086 aa)
- CobT2, Cobalamin biosynthesis cobaltochelatase CobT subunit (COG4547; EC 6.6.1.2): OHA_1_02651 (BBE73045.1, 647 aa)
- BtuR, ATP:corrinoid adenosyltransferase (COG2109; EC 2.5.1.17): OHA_1_04109 (BBE74478.1, 227 aa)
- PduO, Cob(II)alamin adenosyltransferase (COG2096; EC 2.5.1.17): OHA_1_02729 (BBE73123.1, 192 aa)
- CobQ, Cobyric acid synthase (COG1492; EC 6.3.5.10): OHA_1_04110 (BBE74479.1, 481 aa)
- CbiB, Cobalamin biosynthesis protein CobD/CbiB (COG1270; EC 6.3.1.10): OHA_1_04111 (BBE74480.1, 327 aa)
- CobU, Adenosyl cobinamide kinase/adenosyl cobinamide phosphate guanylyltransferase (COG2087; EC 2.7.7.62;EC 2.7.1.156): OHA_1_02009 (BBE72419.1, 174 aa)
- CobS, Cobalamin synthase CobS (adenosylcobinamide-GDP ribazoletransferase) (COG0368; EC 2.7.8.26): OHA_1_01448 (BBE71863.1, 266 aa)
- CobT, NaMN:DMB phosphoribosyltransferase (COG2038; EC 2.4.2.21): OHA_1_01447 (BBE71862.1, 341 aa)
Not found in this genome: CobY (COG2266), CbiK (COG4822), SirB (COG2138), CbiG (COG2073), CbiD (COG1903), CbiZ (COG1865)
